Triacylglycerol biosynthesis in Aspergillus fischeri NRRL 181

Class: Glycerolipid metabolism. Proteins placed by automatic annotation (unreviewed entries).

Member: diacylglycerol O-acyltransferase (EC 2.3.1.20). Genes: NFIA_024650 (A1DC34)
  an acyl-CoA + a 1,2-diacyl-sn-glycerol = a triacyl-sn-glycerol + CoA [RHEA:10868]
